A KEGG organism pathway
Organism: Anoxybacillus flavithermus (Prokaryotes > Bacteria > Bacilli > Anoxybacillus)
The steps and any description are KEGG's general ones. This genome's genes are matched to them by orthology.

## Genes
  ddl (Aflv_0192): D-alanyl-D-alanine ligase [K01921; EC 6.3.2.4]
  alr (Aflv_0197): D-alanine racemase [K01775; EC 5.1.1.1]
  murF (Aflv_0193): UDP-N-acetylmuramoylalanyl-D-glutamyl-2,6-diaminopimelate-D-alanyl-D-alanine ligase [K01929; EC 6.3.2.10]
  mraY (Aflv_1833): UDP-N-acetylmuramyl pentapeptide phosphotransferase/UDP-N-acetylglucosamine-1-phosphate transferase [K01000; EC 2.7.8.13]
  murG (Aflv_1830): UDP-N-acetylglucosamine-N-acetylmuramyl-(pentapeptide)pyrophosphoryl-undecaprenol N-acetylglucosamine transferase [K02563; EC 2.4.1.227]
  Aflv_1383: D-alanyl-D-alanine carboxypeptidase [K07260; EC 3.4.17.14]

Name of this pathway: Vancomycin resistance - Anoxybacillus flavithermus
KEGG pathway afl01502
Class: Human Diseases > Drug resistance: antimicrobial
